A KEGG organism pathway
Organism: Tenacibaculum mesophilum (Prokaryotes > Bacteria > Bacteroidota > Tenacibaculum)
The steps and any description are KEGG's general ones. This genome's genes are matched to them by orthology.
Only part of this genome's gene assignments is listed here.

[Reaction sequence 1 (genes listed for only part of it)]
1) UDP-N-acetyl-alpha-D-glucosamine => UDP-3-O-(3-hydroxytetradecanoyl)-N-acetylglucosamine. (3R)-3-Hydroxytetradecanoyl-[acyl-carrier protein] + UDP-N-acetyl-alpha-D-glucosamine <=> Acyl-carrier protein + UDP-3-O-(3-hydroxytetradecanoyl)-N-acetylglucosamine (R04567, EC 2.3.1.129). Catalysed by UDP-N-acetylglucosamine acyltransferase: lpxA (F9Y86_00130), lpxA (F9Y86_15255).
2) UDP-3-O-(3-hydroxytetradecanoyl)-N-acetylglucosamine => UDP-3-O-(3-hydroxytetradecanoyl)-D-glucosamine. UDP-3-O-(3-hydroxytetradecanoyl)-N-acetylglucosamine + H2O <=> UDP-3-O-(3-hydroxytetradecanoyl)-D-glucosamine + Acetate (R04587, EC 3.5.1.108). Catalysed by UDP-3-O-[3-hydroxymyristoyl] N-acetylglucosamine deacetylase / 3-hydroxyacyl-[acyl-carrier-protein] dehydratase: F9Y86_00125.
3) UDP-3-O-(3-hydroxytetradecanoyl)-D-glucosamine => UDP-2,3-bis(3-hydroxytetradecanoyl)glucosamine. UDP-3-O-(3-hydroxytetradecanoyl)-D-glucosamine + (3R)-3-Hydroxytetradecanoyl-[acyl-carrier protein] <=> UDP-2,3-bis(3-hydroxytetradecanoyl)glucosamine + Acyl-carrier protein (R04550, EC 2.3.1.191). Catalysed by UDP-3-O-[3-hydroxymyristoyl] glucosamine N-acyltransferase: lpxD (F9Y86_00120), F9Y86_00140, lpxD (F9Y86_15245), F9Y86_15265.
4) UDP-2,3-bis(3-hydroxytetradecanoyl)glucosamine => Lipid X. UDP-2,3-bis(3-hydroxytetradecanoyl)glucosamine + H2O <=> UMP + Lipid X (R04549, EC 3.6.1.54). Catalysed by UDP-2,3-diacylglucosamine hydrolase: F9Y86_06455.
5) UDP-2,3-bis(3-hydroxytetradecanoyl)glucosamine + Lipid X => Lipid A disaccharide. UDP-2,3-bis(3-hydroxytetradecanoyl)glucosamine + Lipid X <=> UDP + Lipid A disaccharide (R04606, EC 2.4.1.182). Catalysed by lipid-A-disaccharide synthase: lpxB (F9Y86_04930).
6) Lipid A disaccharide => 2,3,2'3'-Tetrakis(3-hydroxytetradecanoyl)-D-glucosaminyl-1,6-beta-D-glucosamine 1,4'-bisphosphate. ATP + Lipid A disaccharide <=> ADP + 2,3,2'3'-Tetrakis(3-hydroxytetradecanoyl)-D-glucosaminyl-1,6-beta-D-glucosamine 1,4'-bisphosphate (R04657, EC 2.7.1.130). Catalysed by tetraacyldisaccharide 4'-kinase: lpxK (F9Y86_02605).
7) 2,3,2'3'-Tetrakis(3-hydroxytetradecanoyl)-D-glucosaminyl-1,6-beta-D-glucosamine 1,4'-bisphosphate => 3-Deoxy-D-manno-octulosonyl-lipid IV(A). 2,3,2'3'-Tetrakis(3-hydroxytetradecanoyl)-D-glucosaminyl-1,6-beta-D-glucosamine 1,4'-bisphosphate + CMP-3-deoxy-D-manno-octulosonate <=> 3-Deoxy-D-manno-octulosonyl-lipid IV(A) + CMP (R04658, EC 2.4.99.12). Catalysed by 3-deoxy-D-manno-octulosonic-acid transferase: F9Y86_09365.
8) 3-Deoxy-D-manno-octulosonyl-lipid IV(A) => KDO2-lipid IVA. 3-Deoxy-D-manno-octulosonyl-lipid IV(A) + CMP-3-deoxy-D-manno-octulosonate <=> KDO2-lipid IVA + CMP (R05074, EC 2.4.99.13). Catalysed by 3-deoxy-D-manno-octulosonic-acid transferase: F9Y86_09365.
9) KDO2-lipid IVA => Lauroyl-KDO2-lipid IV(A). Dodecanoyl-[acyl-carrier protein] + KDO2-lipid IVA <=> Lauroyl-KDO2-lipid IV(A) + Acyl-carrier protein (R05146, EC 2.3.1.241). Catalysed by Kdo2-lipid IVA lauroyltransferase/acyltransferase: F9Y86_13055.
10) Lauroyl-KDO2-lipid IV(A) => KDO2-lipid A. Reaction R05075.

[Further reactions]
  Octadecanoyl-[acyl-carrier protein] + H. pylori KDO2-lipid IVA <=> Stearoyl-KDO2-lipid IVA + Acyl-carrier protein (R12193, EC 2.3.1.-). Catalysed by Kdo2-lipid IVA lauroyltransferase/acyltransferase: F9Y86_13055.
  3-Deoxy-D-manno-octulosonyl-lipid IV(A) + CMP-3-deoxy-D-manno-octulosonate <=> Di[3-deoxy-D-manno-octulosonyl]-lipid IV(A) + CMP (R06285, EC 2.4.99.13). Catalysed by 3-deoxy-D-manno-octulosonic-acid transferase: F9Y86_09365.

This pathway is Lipopolysaccharide biosynthesis - Tenacibaculum mesophilum.
KEGG pathway tmp00540
Class: Metabolism > Glycan biosynthesis and metabolism
